One subsystem of EMBL GEMs Thiohalospira halophila DSM 15071 HL3, a genome-scale metabolic model of Thiohalospira halophila DSM 15071 HL3: 130 reactions and 105 genes.
The model file names no subsystems; reactions are grouped by the subsystem or pathway that their identifiers have in BiGG, VMH, KEGG or MetaCyc, so a group may be only a fragment of its pathway.

1. 4-aminobenzoate synthase, EC 4.1.3.38
   4-amino-4-deoxychorismate → 4-Aminobenzoate + H+ + Pyruvate  (cytosol)
   Genes: WP_093427105.1 or WP_093427106.1

2. Dihydropteroate synthase, EC 2.5.1.15
   4-Aminobenzoate + 6-hydroxymethyl-dihydropterin pyrophosphate → Dihydropteroate + Diphosphate  (cytosol)
   Genes: WP_093429070.1

3. Dihydrofolate synthase, EC 6.3.2.17
   ATP + Dihydropteroate + L-Glutamate → ADP + 7,8-Dihydrofolate + H+ + Phosphate  (cytosol)
   Genes: WP_093427295.1

4. Dihydrofolate reductase, EC 1.5.1.3
   7,8-Dihydrofolate + H+ + NADPH ⇌ NADP+ + 5,6,7,8-Tetrahydrofolate  (cytosol)
   Genes: WP_093428630.1

5. 1-deoxy-D-xylulose 5-phosphate synthase, EC 2.2.1.7
   Glyceraldehyde 3-phosphate + H+ + Pyruvate → CO2 + 1-deoxy-D-xylulose 5-phosphate  (cytosol)
   Genes: WP_093428651.1

6. 1-deoxy-D-xylulose reductoisomerase, EC 1.1.1.267
   1-deoxy-D-xylulose 5-phosphate + H+ + NADPH → 2-C-methyl-D-erythritol 4-phosphate + NADP+  (cytosol)
   Genes: WP_093427332.1

7. 2-C-methyl-D-erythritol 4-phosphate cytidylyltransferase, EC 2.7.7.60
   2-C-methyl-D-erythritol 4-phosphate + CTP + H+ → 4-(cytidine 5'-diphospho)-2-C-methyl-D-erythritol + Diphosphate  (cytosol)
   Genes: WP_093427313.1

8. 4-(cytidine 5'-diphospho)-2-C-methyl-D-erythritol kinase, EC 2.7.1.148
   4-(cytidine 5'-diphospho)-2-C-methyl-D-erythritol + ATP → 2-phospho-4-(cytidine 5'-diphospho)-2-C-methyl-D-erythritol + ADP + H+  (cytosol)
   Genes: WP_093428556.1

9. 2-C-methyl-D-erythritol 2,4-cyclodiphosphate synthase, EC 4.6.1.12
   2-phospho-4-(cytidine 5'-diphospho)-2-C-methyl-D-erythritol → 2-C-methyl-D-erythritol 2,4-cyclodiphosphate + CMP  (cytosol)
   Genes: WP_093427312.1

10. 2C-methyl-D-erythritol 2,4 cyclodiphosphate dehydratase
   2-C-methyl-D-erythritol 2,4-cyclodiphosphate + NADH → 1-hydroxy-2-methyl-2-(E)-butenyl 4-diphosphate + H2O + NAD+  (cytosol)
   Genes: WP_093427087.1

11. 1-hydroxy-2-methyl-2-(E)-butenyl 4-diphosphate reductase (dmpp), EC 1.17.1.2
   H+ + 1-hydroxy-2-methyl-2-(E)-butenyl 4-diphosphate + NADH → Dimethylallyl diphosphate + H2O + NAD+  (cytosol)
   Genes: WP_093427351.1

12. Dimethylallyltranstransferase, EC 2.5.1.1
   Dimethylallyl diphosphate + Isopentenyl diphosphate → Geranyl diphosphate + Diphosphate  (cytosol)
   Genes: WP_093428650.1

13. Geranyltranstransferase, EC 2.5.1.10
   Geranyl diphosphate + Isopentenyl diphosphate → Farnesyl diphosphate + Diphosphate  (cytosol)
   Genes: WP_093426864.1 or WP_093428650.1

14. Octaprenyl pyrophosphate synthase, EC 2.5.1.90
   Farnesyl diphosphate + 5 Isopentenyl diphosphate → All-trans-Octaprenyl diphosphate + 5 Diphosphate  (cytosol)
   Genes: WP_093427593.1

15. 1,4-dihydroxy-2-naphthoate octaprenyltransferase, EC 2.5.1.74
   1,4-Dihydroxy-2-naphthoate + H+ + All-trans-Octaprenyl diphosphate → 2-Demethylmenaquinol 8 + CO2 + Diphosphate  (cytosol)
   Genes: WP_093429246.1

16. S-adenosylmethione:2-demthylmenaquinole methyltransferase (menaquinone 8), EC 2.1.1.163
   2-Demethylmenaquinol 8 + S-Adenosyl-L-methionine → S-Adenosyl-L-homocysteine + H+ + Menaquinol 8  (cytosol)
   Genes: WP_093428890.1

17. Hydroxybenzoate octaprenyltransferase, EC 2.5.1.39
   4-Hydroxybenzoate + All-trans-Octaprenyl diphosphate → 3-Octaprenyl-4-hydroxybenzoate + Diphosphate  (cytosol)
   Genes: WP_093427573.1

18. Octaprenyl-hydroxybenzoate decarboxylase, EC 4.1.1.98
   3-Octaprenyl-4-hydroxybenzoate + H+ → 2-Octaprenylphenol + CO2  (cytosol)
   Genes: WP_093428936.1

19. 2-Octaprenylphenol hydroxylase
   2-Octaprenylphenol + 0.5 O2 → 2-Octaprenyl-6-hydroxyphenol  (cytosol)
   Genes: WP_093428887.1

20. Undecaprenyl diphosphate synthase, EC 2.5.1, 2.5.1.31, 2.5.1.
   Farnesyl diphosphate + 8 Isopentenyl diphosphate → 8 Diphosphate + Undecaprenyl diphosphate  (cytosol)
   Genes: WP_093427334.1

21. 1-hydroxy-2-methyl-2-(E)-butenyl 4-diphosphate reductase (ipdp), EC 1.17.1.2
   H+ + 1-hydroxy-2-methyl-2-(E)-butenyl 4-diphosphate + NADH → H2O + Isopentenyl diphosphate + NAD+  (cytosol)
   Genes: WP_093427351.1 or WP_093427605.1

22. Pyridoxine 5'-phosphate synthase
   1-deoxy-D-xylulose 5-phosphate + NAD+ + O-Phospho-4-hydroxy-L-threonine → CO2 + H+ + 2 H2O + NADH + Pyridoxine 5'-phosphate + Phosphate  (cytosol)
   Genes: WP_093427060.1 and WP_093428587.1

23. Pyridoxine 5'-phosphate oxidase, EC 1.4.3.5
   O2 + Pyridoxine 5'-phosphate → Hydrogen peroxide + Pyridoxal 5'-phosphate  (cytosol)
   Genes: WP_093426884.1 or WP_093428457.1

24. D-alanine transaminase
   D-Alanine + Pyridoxal 5'-phosphate → Pyridoxamine 5'-phosphate + Pyruvate  (cytosol)
   Genes: WP_093428663.1

25. Pyridoxamine 5'-phosphate oxidase, EC 1.4.3.5
   H2O + O2 + Pyridoxamine 5'-phosphate → Hydrogen peroxide + Ammonium + Pyridoxal 5'-phosphate  (cytosol)
   Genes: WP_093426884.1 or WP_093428457.1

26. Alanine transaminase
   L-Alanine + Pyridoxal 5'-phosphate → Pyridoxamine 5'-phosphate + Pyruvate  (cytosol)
   Genes: WP_093428663.1

27. Thiazole phosphate synthesis
   ATP + L-Cysteine + 1-deoxy-D-xylulose 5-phosphate + L-Tyrosine → 4-Methyl-5-(2-phosphoethyl)-thiazole + L-Alanine + AMP + CO2 + H+ + H2O + Diphosphate + 4-Hydroxy-benzyl alcohol  (cytosol)
   Genes: WP_093427754.1 or WP_093428806.1

28. Thiamine-phosphate diphosphorylase, EC 2.5.1.3
   2-Methyl-4-amino-5-hydroxymethylpyrimidine diphosphate + 4-Methyl-5-(2-phosphoethyl)-thiazole + H+ → Diphosphate + Thiamin monophosphate  (cytosol)
   Genes: WP_093428844.1

29. Thiamine-phosphate kinase, EC 2.7.4.16
   ATP + Thiamin monophosphate → ADP + Thiamine diphosphate  (cytosol)
   Genes: WP_093428806.1

30. Thiamin pyrophosphatase, EC 3.6.1.15
   H2O + Thiamine diphosphate → H+ + Phosphate + Thiamin monophosphate  (cytosol)
   Genes: WP_093427172.1

31. Thiazole phosphate synthesis
   ATP + Dehydroglycine + 1-deoxy-D-xylulose 5-phosphate + H+ + IscS with bound sulfur + NADPH → 4-Methyl-5-(2-phosphoethyl)-thiazole + AMP + CO2 + 2 H2O + IscS sulfur acceptor protein + NADP+ + Diphosphate  (cytosol)

32. ISC Cysteine desulfuration
   L-Cysteine + IscS sulfur acceptor protein → L-Alanine + IscS with bound sulfur  (cytosol)
   Genes: WP_093427866.1

33. ISC [2Fe-2S] regeneration
   [2Fe-1S] desulfurated iron-sulfur cluster + IscS with bound sulfur + IscU scaffold protein → 4 H+ + IscS sulfur acceptor protein + IscU with bound [2Fe-2S] cluster  (cytosol)
   Genes: WP_093427865.1 and WP_093427866.1

34. ISC [2Fe-2S] Synthesis II
   FADH2 + 2 Fe2+ + 2 IscS with bound sulfur + IscU with bound [2Fe-2S] cluster → FAD + 6 H+ + 2 IscS sulfur acceptor protein + IscU with two bound [2Fe-2S] clusters  (cytosol)

35. ISC [4Fe-4S] Reduction
   FADH2 + 2 H+ + IscU with two bound [2Fe-2S] clusters → FAD + IscU with bound [4Fe-4S] cluster  (cytosol)
   Genes: WP_093427865.1

36. ISC [4Fe-4S] Transfer
   4 H+ + IscU with bound [4Fe-4S] cluster → [4Fe-4S] iron-sulfur cluster + IscU scaffold protein  (cytosol)
   Genes: WP_093427864.1 and WP_093427865.1

37. Lipoate synthase
   [4Fe-4S] iron-sulfur cluster + 2 S-Adenosyl-L-methionine + H+ + NAD+ + Octanoate (protein bound) → [2Fe-2S] iron-sulfur cluster + 2 5'-Deoxyadenosine + 2 Fe2+ + Lipoate (protein bound) + 2 L-Methionine + NADH  (cytosol)
   Genes: WP_093428578.1

38. Biotin synthase
   [2Fe-2S] iron-sulfur cluster + S-Adenosyl-L-methionine + Dethiobiotin → [2Fe-1S] desulfurated iron-sulfur cluster + Biotin + 5'-Deoxyadenosine + H+ + L-Methionine  (cytosol)
   Genes: WP_093428444.1

39. Biotin synthase, EC 2.8.1.6
   Dethiobiotin + 2 Sulfur ⇌ Biotin + Hydrogen sulfide  (cytosol)

40. 5'-deoxyadenosine nuclosidase
   5'-Deoxyadenosine + H2O → 5'-deoxyribose + Adenine  (cytosol)

41. Ferrochelatase, EC 4.99.1.1
   Fe2+ + Protoporphyrin → 2 H+ + Protoheme  (cytosol)
   Genes: WP_093426976.1

42. Sirohydrochlorin ferrochelatase, EC 4.99.1.4
   Fe2+ + Sirohydrochlorin → 3 H+ + Siroheme  (cytosol)
   Genes: WP_093427643.1

43. ISC [2Fe-2S] Transfer
   4 H+ + IscU with bound [2Fe-2S] cluster → [2Fe-2S] iron-sulfur cluster + IscU scaffold protein  (cytosol)
   Genes: WP_093427864.1 and WP_093427865.1

44. MoaD sulfuration (nadh, assumed)
   IscS with bound sulfur + MoaD Protein with bound AMP + NADH → AMP + IscS sulfur acceptor protein + MoaD Protein with thiocarboxylate + NAD+  (cytosol)
   Genes: WP_093427866.1 and WP_093428476.1

45. Molybdopterin synthase
   Cyclic pyranopterin monophosphate + Cu2+ + 2 MoaD Protein with thiocarboxylate → 5 H+ + 2 MoaD Protein with carboxylate + Molybdopterin  (cytosol)
   Genes: WP_093428475.1 and WP_093428476.1

46. Molybdopterin synthase sulfurylase
   ATP + H+ + MoaD Protein with carboxylate → MoaD Protein with bound AMP + Diphosphate  (cytosol)
   Genes: WP_093428563.1

47. Molybdopterin adenylyltransferase, EC 2.7.7.75
   ATP + H+ + Molybdopterin → Adenylated molybdopterin + Diphosphate  (cytosol)
   Genes: WP_093428530.1

48. Bis-molybdenum cofactor synthase
   Molybdenum cofactor + Adenylated molybdopterin → AMP + Bis-molybdenum cofactor + Cu2+  (cytosol)
   Genes: WP_093427251.1

49. Bis-molybdopterin guanine dinucleotide synthase (single GDP)
   Bis-molybdenum cofactor + GTP + H+ → Bis-molybdopterin mono-guanine dinucleotide + Diphosphate  (cytosol)
   Genes: WP_093427439.1

50. Bis-molybdopterin guanine dinucleotide synthase
   Bis-molybdopterin mono-guanine dinucleotide + GTP + H+ → Bis-molybdopterin guanine dinucleotide + Diphosphate  (cytosol)
   Genes: WP_093427439.1

51. Molybdenum cofactor synthase
   2 H+ + Molybdate + Adenylated molybdopterin → AMP + Cu2+ + H2O + Molybdenum cofactor  (cytosol)
   Genes: WP_093427251.1

52. S-adenosylmethione:2-demethylmenaquinone methyltransferase
   2-Demethylmenaquinone 8 + S-Adenosyl-L-methionine → S-Adenosyl-L-homocysteine + H+ + Menaquinone 8  (cytosol)
   Genes: WP_093428890.1

53. L-aspartate oxidase
   L-Aspartate + Menaquinone 8 → H+ + Iminoaspartate + Menaquinol 8  (cytosol)
   Genes: WP_093427048.1

54. Quinolinate synthase, EC 2.5.1.72
   Dihydroxyacetone phosphate + Iminoaspartate → 2 H2O + Phosphate + Quinolinate  (cytosol)
   Genes: WP_093428408.1

55. Nicotinate-nucleotide diphosphorylase (carboxylating), EC 2.4.2.19
   2 H+ + 5-Phospho-alpha-D-ribose 1-diphosphate + Quinolinate → CO2 + Nicotinate D-ribonucleotide + Diphosphate  (cytosol)
   Genes: WP_093427531.1

56. 4-amino-2-methyl-5-phosphomethylpyrimidine synthetase
   5-amino-1-(5-phospho-D-ribosyl)imidazole + H2O → 4-Amino-2-methyl-5-phosphomethylpyrimidine + 2 Formate + 4 H+  (cytosol)
   Genes: WP_093429017.1

57. Phosphomethylpyrimidine kinase, EC 2.7.4.7
   4-Amino-2-methyl-5-phosphomethylpyrimidine + ATP → 2-Methyl-4-amino-5-hydroxymethylpyrimidine diphosphate + ADP  (cytosol)
   Genes: WP_093428843.1 or WP_093428844.1

58. 2-Methyl-4-amino-5-hydroxymethylpyrimidine diphosphatase
   2-Methyl-4-amino-5-hydroxymethylpyrimidine diphosphate + H2O → 4-Amino-2-methyl-5-phosphomethylpyrimidine + H+ + Phosphate  (cytosol)
   Genes: WP_093427172.1

59. 4-amino-2-methyl-5-phosphomethylpyrimidine synthetase
   5-amino-1-(5-phospho-D-ribosyl)imidazole + H2O + NAD+ → 4-Amino-2-methyl-5-phosphomethylpyrimidine + 2 Formate + 3 H+ + NADH  (cytosol)
   Genes: WP_093429017.1

60. Aspartate 1-decarboxylase, EC 4.1.1.15
   L-Aspartate + H+ → Beta-Alanine + CO2  (cytosol)
   Genes: WP_093427880.1

61. Pantothenate synthase, EC 6.3.2.1
   Beta-Alanine + ATP + (R)-Pantoate → AMP + H+ + (R)-Pantothenate + Diphosphate  (cytosol)
   Genes: WP_093427881.1

62. Pantothenate kinase, EC 2.7.1.33
   ATP + (R)-Pantothenate → D-4'-Phosphopantothenate + ADP + H+  (cytosol)
   Genes: WP_093428823.1

63. Phosphopantothenate-cysteine ligase, EC 6.3.2.5
   D-4'-Phosphopantothenate + CTP + L-Cysteine → N-((R)-4-Phosphopantothenoyl)-L-cysteine + CMP + H+ + Diphosphate  (cytosol)
   Genes: WP_093428364.1

64. Phosphopantothenoylcysteine decarboxylase, EC 4.1.1.36
   N-((R)-4-Phosphopantothenoyl)-L-cysteine + H+ → CO2 + Pantetheine 4'-phosphate  (cytosol)
   Genes: WP_093428364.1

65. Pantetheine-phosphate adenylyltransferase, EC 2.7.7.3
   ATP + H+ + Pantetheine 4'-phosphate → Dephospho-CoA + Diphosphate  (cytosol)
   Genes: WP_093428373.1

66. Dephospho-CoA kinase, EC 2.7.1.24
   ATP + Dephospho-CoA → ADP + CoA + H+  (cytosol)
   Genes: WP_093427905.1

67. L-aspartate oxidase
   L-Aspartate + Ubiquinone-8 → H+ + Iminoaspartate + Ubiquinol-8  (cytosol)
   Genes: WP_093427048.1

68. L-aspartate oxidase, EC 1.5.99
   L-Aspartate + Fumarate → H+ + Iminoaspartate + Succinate  (cytosol)
   Genes: WP_093427048.1

69. L-aspartate oxidase, EC 1.4.3.16
   L-Aspartate + O2 → H+ + Hydrogen peroxide + Iminoaspartate  (cytosol)
   Genes: WP_093427048.1

70. Biotin synthase (ala-L producing)
   L-Cysteine + Dethiobiotin → L-Alanine + Biotin + 2 H+  (cytosol)
   Genes: WP_093428444.1

71. Biotin synthase, EC 2.8.1.6
   S-Adenosyl-L-methionine + Dethiobiotin + Sulfur → Biotin + 5'-Deoxyadenosine + H+ + L-Methionine  (cytosol)
   Genes: WP_093428444.1

72. Chorismate pyruvate lyase, EC 4.1.3.40
   Chorismate → 4-Hydroxybenzoate + Pyruvate  (cytosol)
   Genes: WP_093427571.1

73. Cyclic pyranopterin monophosphate synthase, EC 4.1.99.18
   GTP + H2O → Cyclic pyranopterin monophosphate + Diphosphate  (cytosol)
   Genes: WP_093428469.1 and WP_093428477.1

74. 3,4-Dihydroxy-2-butanone-4-phosphate synthase, EC 4.1.99.12
   D-Ribulose 5-phosphate → 3,4-dihydroxy-2-butanone 4-phosphate + Formate + H+  (cytosol)
   Genes: WP_093428659.1

75. Riboflavin synthase, EC 2.5.1.78
   4-(1-D-Ribitylamino)-5-aminouracil + 3,4-dihydroxy-2-butanone 4-phosphate → 6,7-Dimethyl-8-(1-D-ribityl)lumazine + 2 H2O + Phosphate  (cytosol)
   Genes: WP_093428658.1

76. Riboflavin synthase, EC 2.5.1.9
   2 6,7-Dimethyl-8-(1-D-ribityl)lumazine → 4-(1-D-Ribitylamino)-5-aminouracil + Riboflavin  (cytosol)
   Genes: WP_093428660.1

77. Riboflavin kinase, EC 2.7.1.26
   ATP + Riboflavin → ADP + FMN + H+  (cytosol)
   Genes: WP_093428431.1

78. FMN adenylyltransferase, EC 2.7.7.2
   ATP + FMN + H+ → FAD + Diphosphate  (cytosol)
   Genes: WP_093428431.1

79. FMN reductase, EC 1.5.1.42
   FMN + H+ + NADH → Reduced FMN + NAD+  (cytosol)
   Genes: WP_093428607.1

80. Erythrose 4-phosphate dehydrogenase, EC 1.2.1.72
   D-Erythrose 4-phosphate + H2O + NAD+ ⇌ 4-Phospho-D-erythronate + 2 H+ + NADH  (cytosol)
   Genes: WP_093428320.1

81. Erythronate 4-phosphate (4per) dehydrogenase, EC 1.1.1.290
   4-Phospho-D-erythronate + NAD+ ⇌ H+ + NADH + 2-Oxo-3-hydroxy-4-phosphobutanoate  (cytosol)

82. O-Phospho-4-hydroxy-L-threonine:2-oxoglutarate aminotransferase, EC 2.6.1.52
   L-Glutamate + 2-Oxo-3-hydroxy-4-phosphobutanoate ⇌ 2-Oxoglutarate + O-Phospho-4-hydroxy-L-threonine  (cytosol)
   Genes: WP_093427358.1

83. GDP diphosphokinase, EC 2.7.6.5
   ATP + GDP → AMP + H+ + Guanosine 3',5'-bis(diphosphate)  (cytosol)
   Genes: WP_093427198.1

84. Guanosine-3',5'-bis(diphosphate) 3'-diphosphatase, EC 3.1.7.2
   H2O + Guanosine 3',5'-bis(diphosphate) → GDP + Diphosphate  (cytosol)
   Genes: WP_093427568.1

85. Gamma-glutamylcysteine synthetase, EC 6.3.2.2
   ATP + L-Cysteine + L-Glutamate → ADP + Gamma-L-Glutamyl-L-cysteine + H+ + Phosphate  (cytosol)
   Genes: WP_093427692.1

86. Glutathione synthetase, EC 6.3.2.3
   ATP + Gamma-L-Glutamyl-L-cysteine + Glycine → ADP + Reduced glutathione + H+ + Phosphate  (cytosol)
   Genes: WP_093428331.1

87. Glutathione oxidoreductase, EC 1.8.1.7
   Oxidized glutathione + H+ + NADPH ⇌ 2 Reduced glutathione + NADP+  (cytosol)
   Genes: WP_093428989.1

88. Glutathione hydralase (periplasmic), EC 3.4.19, 3.4.19.13
   Reduced glutathione + H2O → Cys-Gly + L-Glutamate  (periplasm)
   Genes: WP_093428371.1

89. GTP cyclohydrolase I, EC 3.5.4.16
   GTP + H2O → 2-Amino-4-hydroxy-6-(erythro-1,2,3-trihydroxypropyl)dihydropteridine triphosphate + Formate + H+  (cytosol)
   Genes: WP_093426832.1 or WP_093428653.1

90. Dihydroneopterin triphosphate pyrophosphatase, EC 3.6.1.67
   2-Amino-4-hydroxy-6-(erythro-1,2,3-trihydroxypropyl)dihydropteridine triphosphate + H2O → Dihydroneopterin monophosphate + H+ + Diphosphate  (cytosol)
   Genes: WP_093427908.1 or WP_093428393.1 or WP_093428433.1 or WP_093429105.1

91. Dihydroneopterin monophosphate dephosphorylase, EC 3.6.1.-
   Dihydroneopterin monophosphate + H2O → Dihydroneopterin + Phosphate  (cytosol)
   Genes: WP_093428393.1 or WP_093428433.1 or WP_093429105.1

92. Dihydroneopterin aldolase reversible, EC 4.1.2.25
   Dihydroneopterin ⇌ 6-hydroxymethyl dihydropterin + Glycolaldehyde  (cytosol)

93. 6-hydroxymethyl-dihydropterin pyrophosphokinase, EC 2.7.6.3
   6-hydroxymethyl dihydropterin + ATP → 6-hydroxymethyl-dihydropterin pyrophosphate + AMP + H+  (cytosol)
   Genes: WP_093427884.1

94. GTP cyclohydrolase II (25drapp), EC 3.5.4.25
   GTP + 3 H2O → 2,5-Diamino-6-(ribosylamino)-4-(3H)-pyrimidinone 5'-phosphate + Formate + 2 H+ + Diphosphate  (cytosol)

95. Diaminohydroxyphosphoribosylaminopryrimidine deaminase (25drapp), EC 3.5.4.26
   2,5-Diamino-6-(ribosylamino)-4-(3H)-pyrimidinone 5'-phosphate + H+ + H2O → 5-Amino-6-(5'-phosphoribosylamino)uracil + Ammonium  (cytosol)
   Genes: WP_093428661.1

96. 5-amino-6-(5-phosphoribosylamino)uracil reductase, EC 1.1.1.193
   5-Amino-6-(5'-phosphoribosylamino)uracil + H+ + NADPH → 5-Amino-6-(5'-phosphoribitylamino)uracil + NADP+  (cytosol)
   Genes: WP_093428661.1

97. Pyrimidine phosphatase, EC 3.1.3.-
   5-Amino-6-(5'-phosphoribitylamino)uracil + H2O → 4-(1-D-Ribitylamino)-5-aminouracil + Phosphate  (cytosol)

98. GTP diphosphokinase, EC 2.7.6.5
   ATP + GTP → AMP + Guanosine 3'-diphosphate 5'-triphosphate + H+  (cytosol)
   Genes: WP_093427198.1

99. Guanosine-5'-triphosphate,3'-diphosphate diphosphatase, EC 3.6.1.40
   Guanosine 3'-diphosphate 5'-triphosphate + H2O → H+ + Phosphate + Guanosine 3',5'-bis(diphosphate)  (cytosol)
   Genes: WP_093427222.1

100. Hydroxymethylpyrimidine kinase (ATP), EC 2.7.1.49
   4-Amino-5-hydroxymethyl-2-methylpyrimidine + ATP → 4-Amino-2-methyl-5-phosphomethylpyrimidine + ADP + H+  (cytosol)
   Genes: WP_093426987.1 or WP_093428843.1 or WP_093428844.1

101. Isochorismate synthase, EC 5.4.4.2
   Chorismate ⇌ Isochorismate  (cytosol)

102. Lipoyl(octanoyl) transferase
   H+ + Octanoyl-ACP (n-C8:0ACP) → Acyl carrier protein + Octanoate (protein bound)  (cytosol)
   Genes: WP_093428629.1

103. 3-methyl-2-oxobutanoate hydroxymethyltransferase, EC 2.1.2.11
   3-Methyl-2-oxobutanoate + H2O + 5,10-Methylenetetrahydrofolate → 2-Dehydropantoate + 5,6,7,8-Tetrahydrofolate  (cytosol)
   Genes: WP_093427882.1

104. 2-dehydropantoate 2-reductase, EC 1.1.1.169
   2-Dehydropantoate + H+ + NADPH → NADP+ + (R)-Pantoate  (cytosol)

105. NAD diphosphatase, EC 3.6.1.9
   H2O + NAD+ → AMP + 2 H+ + NMN  (cytosol)
   Genes: WP_093426835.1

106. Nicotinamide-nucleotide adenylyltransferase, EC 2.7.7.18
   ATP + H+ + NMN → NAD+ + Diphosphate  (cytosol)
   Genes: WP_093428764.1

107. NAD kinase, EC 2.7.1.23
   ATP + NAD+ → ADP + H+ + NADP+  (cytosol)
   Genes: WP_093429084.1

108. NAD nucleosidase, EC 3.5.1.-
   H2O + NAD+ → ADPribose + H+ + Nicotinamide  (cytosol)

109. Nicotinamidase, EC 3.5.1.19
   H2O + Nicotinamide → Nicotinate + Ammonium  (cytosol)
   Genes: WP_093428400.1

110. NAD synthase (nh3), EC 6.3.1.5
   ATP + Deamino-NAD+ + Ammonium → AMP + H+ + NAD+ + Diphosphate  (cytosol)
   Genes: WP_093427896.1

111. Octanoate non-lipoylated apo domain ligase
   ATP + H+ + Octanoate (n-C8:0) → AMP + Octanoate (protein bound) + Diphosphate  (cytosol)
   Genes: WP_093429172.1

112. Pyridoxal kinase, EC 2.7.1.35
   ATP + Pyridoxal → ADP + H+ + Pyridoxal 5'-phosphate  (cytosol)

113. Ribosylnicotinamide kinase, EC 2.7.1.22
   ATP + N Ribosylnicotinamide C11H15N2O5 → ADP + H+ + NMN  (cytosol)

114. O-succinylbenzoate-CoA synthase, EC 4.2.1.113
   2-Succinyl-6-hydroxy-2,4-cyclohexadiene-1-carboxylate → H2O + O-Succinylbenzoate  (cytosol)

115. O-succinylbenzoate-CoA ligase, EC 6.2.1.26
   ATP + CoA + O-Succinylbenzoate → AMP + Diphosphate + O-Succinylbenzoyl-CoA  (cytosol)

116. 1,4-dihydroxy-2-napthoyl-CoA synthase
   H+ + O-Succinylbenzoyl-CoA → 1,4-dihydroxy-2-napthoyl-CoA + H2O  (cytosol)

117. 1,4-dihydroxy-2-napthoyl-CoA thioesterase
   1,4-dihydroxy-2-napthoyl-CoA + H2O → CoA + 1,4-Dihydroxy-2-naphthoate + H+  (cytosol)
   Genes: WP_093427834.1

118. Tyrosine lyase, EC 4.1.99.19
   S-Adenosyl-L-methionine + NADPH + L-Tyrosine → P-Cresol + 5'-Deoxyadenosine + Dehydroglycine + H+ + L-Methionine + NADP+  (cytosol)
   Genes: WP_093428034.1

119. Coproporphyrinogen oxidase (O2 required), EC 1.3.3.3
   Coproporphyrinogen III + 2 H+ + O2 → 2 CO2 + 2 H2O + Protoporphyrinogen IX  (cytosol)
   Genes: WP_093428124.1

120. Protoporphyrinogen oxidase (aerobic), EC 1.3.3.4
   1.5 O2 + Protoporphyrinogen IX → 3 H2O + Protoporphyrin  (cytosol)
   Genes: WP_093428561.1 or WP_093428836.1

121. Oxygen Independent coproporphyrinogen-III oxidase, EC 1.3.99.22
   2 S-Adenosyl-L-methionine + Coproporphyrinogen III → 2 CO2 + 2 5'-Deoxyadenosine + 2 L-Methionine + Protoporphyrinogen IX  (cytosol)
   Genes: WP_093426819.1 or WP_093427562.1

122. Glutamate-1-semialdehyde aminotransferase, EC 5.4.3.8
   L-Glutamate 1-semialdehyde ⇌ 5-Amino-4-oxopentanoate  (cytosol)
   Genes: WP_093428845.1

123. Porphobilinogen synthase, EC 4.2.1.24
   2 5-Amino-4-oxopentanoate → H+ + 2 H2O + Porphobilinogen  (cytosol)
   Genes: WP_093428993.1

124. Hydroxymethylbilane synthase, EC 4.3.1.8
   H2O + 4 Porphobilinogen → Hydroxymethylbilane + 4 Ammonium  (cytosol)
   Genes: WP_093428969.1

125. Uroporphyrinogen-III synthase, EC 4.2.1.75
   Hydroxymethylbilane → H2O + Uroporphyrinogen III  (cytosol)
   Genes: WP_093428968.1

126. Uroporphyrinogen methyltransferase, EC 2.1.1.107
   2 S-Adenosyl-L-methionine + Uroporphyrinogen III → 2 S-Adenosyl-L-homocysteine + Dihydrosirohydrochlorin + H+  (cytosol)
   Genes: WP_093427643.1 or WP_093428967.1

127. Sirohydrochlorin dehydrogenase (NAD), EC 1.3.1.76
   Dihydrosirohydrochlorin + NAD+ → H+ + NADH + Sirohydrochlorin  (cytosol)
   Genes: WP_093427643.1

128. Uroporphyrinogen decarboxylase (uroporphyrinogen III), EC 4.1.1.37
   4 H+ + Uroporphyrinogen III → 4 CO2 + Coproporphyrinogen III  (cytosol)
   Genes: WP_093428480.1

129. Glutamyl-tRNA reductase, EC 1.2.1.70
   L-Glutamyl-tRNA(Glu) + H+ + NADPH → L-Glutamate 1-semialdehyde + NADP+ + TRNA (Glu)  (cytosol)
   Genes: WP_093428559.1

130. Glutamyl-tRNA synthetase, EC 6.1.1.24
   ATP + L-Glutamate + TRNA (Glu) → AMP + L-Glutamyl-tRNA(Glu) + Diphosphate  (cytosol)
   Genes: WP_093427066.1 or WP_093427457.1

Subsystem: Cofactor and Prosthetic Group Biosynthesis